One subsystem of 138851.4 (emmamglass/ProbioticsAndWomensHealth), a genome-scale metabolic model of Treponema parvum: 9 reactions and 10 genes.
The model file names no subsystems; reactions are grouped by the subsystem or pathway that their identifiers have in BiGG, VMH, KEGG or MetaCyc, so a group may be only a fragment of its pathway.
The model names genes by KEGG entries, such as tsu:Tresu_2226. These are probably homologs, not this organism's own genes.

- 2-C-methyl-D-erythritol2-4-cyclodiphosphate + CMP => 2-phospho-4--cytidine5-diphospho-2-C-methyl-D-erythritol in the cytosol. 2-C-methyl-D-erythritol 2,4-cyclodiphosphate synthase (EC 4.6.1.12), encoded by tsu:Tresu_2226.
- 4--cytidine5-diphospho-2-C-methyl-D-erythritol + ATP <=> ADP + H+ + 2-phospho-4--cytidine5-diphospho-2-C-methyl-D-erythritol in the cytosol. Cdp-Me Kinase (EC 2.7.1.148), encoded by tbe:Trebr_1772.
- 2 Reducedferredoxin + 2 H+ + 2-C-methyl-D-erythritol2-4-cyclodiphosphate <=> 1-Hydroxy-2-methyl-2-butenyl 4-diphosphate + 2 Oxidizedferredoxin + H2O in the cytosol. (E)-4-hydroxy-3-methylbut-2-en-1-yl-diphosphate:oxidized ferredoxin (EC 1.17.7.1), encoded by azz:DEW08_08080 or tsu:Tresu_1432.
- NADH + H+ + 1-Hydroxy-2-methyl-2-butenyl 4-diphosphate => DMAPP + H2O + NAD in the cytosol. (E)-4-hydroxy-3-methylbut-2-en-1-yl diphosphate reductase (EC 1.17.1.2), encoded by sth:STH1670 or tsu:Tresu_0906.
- NADPH + H+ + 1-Hydroxy-2-methyl-2-butenyl 4-diphosphate => H2O + NADP + Isopentenyldiphosphate in the cytosol. (E)-4-hydroxy-3-methylbut-2-en-1-yl diphosphate reductase (EC 1.17.1.2), encoded by sth:STH1670 or tsu:Tresu_0906.
- 4 Isopentenyldiphosphate + Farnesyldiphosphate => all-trans-Heptaprenyl diphosphate + 4 PPi + 4 H+ in the cytosol. Heppp Synthase (EC 2.5.1.30), encoded by tbe:Trebr_2393.
- trans,trans,cis-Geranylgeranyl diphosphate + 7 Isopentenyldiphosphate => Bactoprenyl diphosphate + 7 PPi + 7 H+ in the cytosol. Di-Trans,Poly-Cis-Decaprenyl-Diphosphate:Isopentenyl-Diphosphate (EC 2.5.1.31), encoded by tbe:Trebr_1423.
- 5 Isopentenyldiphosphate + Farnesyldiphosphate => Farnesylfarnesylgeraniol + 5 PPi + 5 H+ in the cytosol. (2E,6E)-Farnesyl-Diphosphate:Isopentenyl-Diphosphate Farnesyltranstransferase (Adding 5 Isopentenyl Units) (EC 2.5.1.90), encoded by tde:TDE1537.
- 2-C-methyl-D-erythritol4-phosphate + NADP <=> 1-deoxy-D-xylulose5-phosphate + NADPH + H+ in the cytosol. 1-Deoxy-D-xylulose-5-phosphate isomeroreductase (EC 1.1.1.267), encoded by tsu:Tresu_1203.

Subsystem: Terpenoid backbone biosynthesis